# Integrin signaling - Candida albicans
KEGG pathway cal04518
Organism: Candida albicans (Eukaryotes > Fungi > Ascomycetes > Pichiomycetes)
Genes are placed on KEGG's reference pathway by orthology. The organism may not use every step.

## Genes
  RAC1 (CAALFM_C106730WA): Rho family GTPase [K04392]
  CDC42 (CAALFM_C108450CA): Rho family GTPase [K04393]
  CaO19.792 (CAALFM_C204280WA): hypothetical protein [K03083; EC 2.7.11.26]
  RIM11 (CAALFM_C204290WA): serine/threonine protein kinase [K03083; EC 2.7.11.26]
  TOR1 (CAALFM_C207330WA): phosphatidylinositol kinase-related protein kinase [K07203; EC 2.7.11.1]
